A KEGG organism pathway
Organism: Thioalkalivibrio versutus (Prokaryotes > Bacteria > other Gammaproteobacteria > Thioalkalivibrio)
The steps and any description are KEGG's general ones. This genome's genes are matched to them by orthology.

[Reaction sequence 1]
(1) Acetyl-[acyl-carrier protein] + Malonyl-[acyl-carrier protein] => Acetoacetyl-[acp]. Acetyl-[acyl-carrier protein] + Malonyl-[acyl-carrier protein] <=> Acetoacetyl-[acp] + CO2 + Acyl-carrier protein (R04355, EC 2.3.1.179, 2.3.1.41). Catalysed by 3-oxoacyl-[acyl-carrier-protein] synthase I: TVD_11555; 3-oxoacyl-[acyl-carrier-protein] synthase II: TVD_06720.
(2) Acetoacetyl-[acp] <=> (3R)-3-Hydroxybutanoyl-[acyl-carrier protein]. (3R)-3-Hydroxybutanoyl-[acyl-carrier protein] + NADP+ <=> Acetoacetyl-[acp] + NADPH + H+ (R04533, EC 1.1.1.100). Catalysed by 3-oxoacyl-[acyl-carrier protein] reductase: fabG (TVD_06730), fabG (TVD_11570).
(3) (3R)-3-Hydroxybutanoyl-[acyl-carrier protein] <=> But-2-enoyl-[acyl-carrier protein]. (3R)-3-Hydroxybutanoyl-[acyl-carrier protein] <=> But-2-enoyl-[acyl-carrier protein] + H2O (R04428, EC 4.2.1.59). Catalysed by 3-hydroxyacyl-[acyl-carrier protein] dehydratase / trans-2-decenoyl-[acyl-carrier protein] isomerase: TVD_04445; 3-hydroxyacyl-[acyl-carrier-protein] dehydratase: TVD_07230.
(4) But-2-enoyl-[acyl-carrier protein] <=> Butyryl-[acp]. Butyryl-[acp] + NAD+ <=> But-2-enoyl-[acyl-carrier protein] + NADH + H+ (R04429, EC 1.3.1.9). Catalysed by enoyl-[acyl-carrier protein] reductase I: TVD_10310. Alternatively: Butyryl-[acp] + NADP+ <=> But-2-enoyl-[acyl-carrier protein] + NADPH + H+ (R04430, EC 1.3.1.10). Catalysed by enoyl-[acyl-carrier protein] reductase I: TVD_10310.
(5) Butyryl-[acp] + Malonyl-[acyl-carrier protein] => 3-Oxohexanoyl-[acp]. Butyryl-[acp] + Malonyl-[acyl-carrier protein] <=> 3-Oxohexanoyl-[acp] + CO2 + Acyl-carrier protein (R04952, EC 2.3.1.179, 2.3.1.41). Catalysed by 3-oxoacyl-[acyl-carrier-protein] synthase I: TVD_11555; 3-oxoacyl-[acyl-carrier-protein] synthase II: TVD_06720.
(6) 3-Oxohexanoyl-[acp] <=> (3R)-3-Hydroxyhexanoyl-[acyl-carrier protein]. (3R)-3-Hydroxyhexanoyl-[acyl-carrier protein] + NADP+ <=> 3-Oxohexanoyl-[acp] + NADPH + H+ (R04953, EC 1.1.1.100). Catalysed by 3-oxoacyl-[acyl-carrier protein] reductase: fabG.
(7) (3R)-3-Hydroxyhexanoyl-[acyl-carrier protein] <=> trans-Hex-2-enoyl-[acp]. (3R)-3-Hydroxyhexanoyl-[acyl-carrier protein] <=> trans-Hex-2-enoyl-[acp] + H2O (R04954, EC 4.2.1.59). Catalysed by 3-hydroxyacyl-[acyl-carrier protein] dehydratase / trans-2-decenoyl-[acyl-carrier protein] isomerase: TVD_04445; 3-hydroxyacyl-[acyl-carrier-protein] dehydratase: TVD_07230.
(8) trans-Hex-2-enoyl-[acp] <=> Hexanoyl-[acp]. Hexanoyl-[acp] + NAD+ <=> trans-Hex-2-enoyl-[acp] + NADH + H+ (R04955, EC 1.3.1.9). Catalysed by enoyl-[acyl-carrier protein] reductase I: TVD_10310. Alternatively: Hexanoyl-[acp] + NADP+ <=> trans-Hex-2-enoyl-[acp] + NADPH + H+ (R04956, EC 1.3.1.10). Catalysed by enoyl-[acyl-carrier protein] reductase I: TVD_10310.
(9) Hexanoyl-[acp] + Malonyl-[acyl-carrier protein] => 3-Oxooctanoyl-[acp]. Hexanoyl-[acp] + Malonyl-[acyl-carrier protein] <=> 3-Oxooctanoyl-[acp] + CO2 + Acyl-carrier protein (R04957, EC 2.3.1.179, 2.3.1.41). Catalysed by 3-oxoacyl-[acyl-carrier-protein] synthase I: TVD_11555; 3-oxoacyl-[acyl-carrier-protein] synthase II: TVD_06720.
(10) 3-Oxooctanoyl-[acp] <=> (3R)-3-Hydroxyoctanoyl-[acyl-carrier protein]. (3R)-3-Hydroxyoctanoyl-[acyl-carrier protein] + NADP+ <=> 3-Oxooctanoyl-[acp] + NADPH + H+ (R04536, EC 1.1.1.100). Catalysed by 3-oxoacyl-[acyl-carrier protein] reductase: fabG.
(11) (3R)-3-Hydroxyoctanoyl-[acyl-carrier protein] <=> trans-Oct-2-enoyl-[acp]. (3R)-3-Hydroxyoctanoyl-[acyl-carrier protein] <=> trans-Oct-2-enoyl-[acp] + H2O (R04537, EC 4.2.1.59). Catalysed by 3-hydroxyacyl-[acyl-carrier protein] dehydratase / trans-2-decenoyl-[acyl-carrier protein] isomerase: TVD_04445; 3-hydroxyacyl-[acyl-carrier-protein] dehydratase: TVD_07230.
(12) trans-Oct-2-enoyl-[acp] <=> Octanoyl-[acp]. Octanoyl-[acp] + NAD+ <=> trans-Oct-2-enoyl-[acp] + NADH + H+ (R04958, EC 1.3.1.9). Catalysed by enoyl-[acyl-carrier protein] reductase I: TVD_10310. Alternatively: Octanoyl-[acp] + NADP+ <=> trans-Oct-2-enoyl-[acp] + NADPH + H+ (R04959, EC 1.3.1.10). Catalysed by enoyl-[acyl-carrier protein] reductase I: TVD_10310.
(13) Octanoyl-[acp] + Malonyl-[acyl-carrier protein] => 3-Oxodecanoyl-[acp]. Octanoyl-[acp] + Malonyl-[acyl-carrier protein] <=> 3-Oxodecanoyl-[acp] + CO2 + Acyl-carrier protein (R04960, EC 2.3.1.179, 2.3.1.41). Catalysed by 3-oxoacyl-[acyl-carrier-protein] synthase I: TVD_11555; 3-oxoacyl-[acyl-carrier-protein] synthase II: TVD_06720.
(14) 3-Oxodecanoyl-[acp] <=> (3R)-3-Hydroxydecanoyl-[acyl-carrier protein]. (3R)-3-Hydroxydecanoyl-[acyl-carrier protein] + NADP+ <=> 3-Oxodecanoyl-[acp] + NADPH (R04534, EC 1.1.1.100). Catalysed by 3-oxoacyl-[acyl-carrier protein] reductase: fabG.
(15) (3R)-3-Hydroxydecanoyl-[acyl-carrier protein] <=> trans-Dec-2-enoyl-[acp]. (3R)-3-Hydroxydecanoyl-[acyl-carrier protein] <=> trans-Dec-2-enoyl-[acp] + H2O (R04535, EC 4.2.1.59). Catalysed by 3-hydroxyacyl-[acyl-carrier protein] dehydratase / trans-2-decenoyl-[acyl-carrier protein] isomerase: TVD_04445; 3-hydroxyacyl-[acyl-carrier-protein] dehydratase: TVD_07230.
(16) trans-Dec-2-enoyl-[acp] <=> Decanoyl-[acp]. Decanoyl-[acp] + NAD+ <=> trans-Dec-2-enoyl-[acp] + NADH + H+ (R04961, EC 1.3.1.9). Catalysed by enoyl-[acyl-carrier protein] reductase I: TVD_10310. Alternatively: Decanoyl-[acp] + NADP+ <=> trans-Dec-2-enoyl-[acp] + NADPH + H+ (R04962, EC 1.3.1.10). Catalysed by enoyl-[acyl-carrier protein] reductase I: TVD_10310.
(17) Decanoyl-[acp] + Malonyl-[acyl-carrier protein] => 3-Oxododecanoyl-[acp]. Decanoyl-[acp] + Malonyl-[acyl-carrier protein] <=> 3-Oxododecanoyl-[acp] + CO2 + Acyl-carrier protein (R04963, EC 2.3.1.179, 2.3.1.41). Catalysed by 3-oxoacyl-[acyl-carrier-protein] synthase I: TVD_11555; 3-oxoacyl-[acyl-carrier-protein] synthase II: TVD_06720.
(18) 3-Oxododecanoyl-[acp] <=> (3R)-3-Hydroxydodecanoyl-[acyl-carrier protein]. (3R)-3-Hydroxydodecanoyl-[acyl-carrier protein] + NADP+ <=> 3-Oxododecanoyl-[acp] + NADPH + H+ (R04964, EC 1.1.1.100). Catalysed by 3-oxoacyl-[acyl-carrier protein] reductase: fabG.
(19) (3R)-3-Hydroxydodecanoyl-[acyl-carrier protein] <=> trans-Dodec-2-enoyl-[acp]. (3R)-3-Hydroxydodecanoyl-[acyl-carrier protein] <=> trans-Dodec-2-enoyl-[acp] + H2O (R04965, EC 4.2.1.59). Catalysed by 3-hydroxyacyl-[acyl-carrier protein] dehydratase / trans-2-decenoyl-[acyl-carrier protein] isomerase: TVD_04445; 3-hydroxyacyl-[acyl-carrier-protein] dehydratase: TVD_07230.
(20) trans-Dodec-2-enoyl-[acp] <=> Dodecanoyl-[acyl-carrier protein]. Dodecanoyl-[acyl-carrier protein] + NAD+ <=> trans-Dodec-2-enoyl-[acp] + NADH + H+ (R04724, EC 1.3.1.9). Catalysed by enoyl-[acyl-carrier protein] reductase I: TVD_10310. Alternatively: Dodecanoyl-[acyl-carrier protein] + NADP+ <=> trans-Dodec-2-enoyl-[acp] + NADPH + H+ (R04725, EC 1.3.1.10). Catalysed by enoyl-[acyl-carrier protein] reductase I: TVD_10310.
(21) Dodecanoyl-[acyl-carrier protein] + Malonyl-[acyl-carrier protein] => 3-Oxotetradecanoyl-[acp]. Dodecanoyl-[acyl-carrier protein] + Malonyl-[acyl-carrier protein] <=> 3-Oxotetradecanoyl-[acp] + CO2 + Acyl-carrier protein (R04726, EC 2.3.1.179, 2.3.1.41). Catalysed by 3-oxoacyl-[acyl-carrier-protein] synthase I: TVD_11555; 3-oxoacyl-[acyl-carrier-protein] synthase II: TVD_06720.
(22) 3-Oxotetradecanoyl-[acp] <=> (3R)-3-Hydroxytetradecanoyl-[acyl-carrier protein]. (3R)-3-Hydroxytetradecanoyl-[acyl-carrier protein] + NADP+ <=> 3-Oxotetradecanoyl-[acp] + NADPH + H+ (R04566, EC 1.1.1.100). Catalysed by 3-oxoacyl-[acyl-carrier protein] reductase: fabG.
(23) (3R)-3-Hydroxytetradecanoyl-[acyl-carrier protein] <=> trans-Tetradec-2-enoyl-[acp]. (3R)-3-Hydroxytetradecanoyl-[acyl-carrier protein] <=> trans-Tetradec-2-enoyl-[acp] + H2O (R04568, EC 4.2.1.59). Catalysed by 3-hydroxyacyl-[acyl-carrier protein] dehydratase / trans-2-decenoyl-[acyl-carrier protein] isomerase: TVD_04445; 3-hydroxyacyl-[acyl-carrier-protein] dehydratase: TVD_07230.
(24) trans-Tetradec-2-enoyl-[acp] <=> Tetradecanoyl-[acp]. Tetradecanoyl-[acp] + NAD+ <=> trans-Tetradec-2-enoyl-[acp] + NADH + H+ (R04966, EC 1.3.1.9). Catalysed by enoyl-[acyl-carrier protein] reductase I: TVD_10310. Alternatively: Tetradecanoyl-[acp] + NADP+ <=> trans-Tetradec-2-enoyl-[acp] + NADPH + H+ (R04967, EC 1.3.1.10). Catalysed by enoyl-[acyl-carrier protein] reductase I: TVD_10310.
(25) Tetradecanoyl-[acp] + Malonyl-[acyl-carrier protein] => 3-Oxohexadecanoyl-[acp]. Tetradecanoyl-[acp] + Malonyl-[acyl-carrier protein] <=> 3-Oxohexadecanoyl-[acp] + CO2 + Acyl-carrier protein (R04968, EC 2.3.1.179, 2.3.1.41). Catalysed by 3-oxoacyl-[acyl-carrier-protein] synthase I: TVD_11555; 3-oxoacyl-[acyl-carrier-protein] synthase II: TVD_06720.
(26) 3-Oxohexadecanoyl-[acp] <=> (3R)-3-Hydroxypalmitoyl-[acyl-carrier protein]. (3R)-3-Hydroxypalmitoyl-[acyl-carrier protein] + NADP+ <=> 3-Oxohexadecanoyl-[acp] + NADPH + H+ (R04543, EC 1.1.1.100). Catalysed by 3-oxoacyl-[acyl-carrier protein] reductase: fabG.
(27) (3R)-3-Hydroxypalmitoyl-[acyl-carrier protein] <=> trans-Hexadec-2-enoyl-[acp]. (3R)-3-Hydroxypalmitoyl-[acyl-carrier protein] <=> trans-Hexadec-2-enoyl-[acp] + H2O (R04544, EC 4.2.1.59). Catalysed by 3-hydroxyacyl-[acyl-carrier protein] dehydratase / trans-2-decenoyl-[acyl-carrier protein] isomerase: TVD_04445; 3-hydroxyacyl-[acyl-carrier-protein] dehydratase: TVD_07230.
(28) trans-Hexadec-2-enoyl-[acp] <=> Hexadecanoyl-[acp]. Hexadecanoyl-[acp] + NAD+ <=> trans-Hexadec-2-enoyl-[acp] + NADH + H+ (R04969, EC 1.3.1.9). Catalysed by enoyl-[acyl-carrier protein] reductase I: TVD_10310. Alternatively: Hexadecanoyl-[acp] + NADP+ <=> trans-Hexadec-2-enoyl-[acp] + NADPH + H+ (R04970, EC 1.3.1.10). Catalysed by enoyl-[acyl-carrier protein] reductase I: TVD_10310.

[Reaction sequence 2 (genes listed for only part of it)]
(1) Acetyl-CoA <=> Malonyl-CoA. ATP + Acetyl-CoA + HCO3- <=> ADP + Orthophosphate + Malonyl-CoA (R00742, EC 6.4.1.2). Catalysed by acetyl-CoA carboxylase, biotin carboxylase subunit: TVD_01220; acetyl-CoA carboxylase carboxyl transferase subunit alpha: TVD_07195; acetyl-CoA carboxylase carboxyl transferase subunit beta: TVD_05525; acetyl-CoA carboxylase biotin carboxyl carrier protein: TVD_01225.
(2) Malonyl-CoA => Malonyl-[acyl-carrier protein]. Malonyl-CoA + Acyl-carrier protein <=> CoA + Malonyl-[acyl-carrier protein] (R01626, EC 2.3.1.39). Catalysed by [acyl-carrier-protein] S-malonyltransferase: TVD_06735.
(3) From the substrate of step 1: Acetyl-CoA => Acetyl-[acyl-carrier protein]. Reaction R01624. No gene is listed for this step.
(4) Acetyl-[acyl-carrier protein] + Malonyl-[acyl-carrier protein] => Acetoacetyl-[acp]. Reaction R04355 (TVD_11555, TVD_06720), as in step 1 of reaction sequence 1.
  Alternative to steps 3-4: Acetyl-CoA + Malonyl-[acyl-carrier protein] => Acetoacetyl-[acp]. Acetyl-CoA + Malonyl-[acyl-carrier protein] <=> Acetoacetyl-[acp] + CoA + CO2 (R10707, EC 2.3.1.180). Catalysed by 3-oxoacyl-[acyl-carrier-protein] synthase III: TVD_08535.

[Further reactions]
  Hexadecanoic acid => Palmitoyl-CoA. ATP + Hexadecanoic acid + CoA <=> AMP + Palmitoyl-CoA + Diphosphate (R01280, EC 6.2.1.3). Catalysed by long-chain-fatty-acid---CoA ligase: TVD_09795.
  Acyl-[acyl-carrier protein] + Malonyl-[acyl-carrier protein] => 3-Oxoacyl-[acyl-carrier protein]. Acyl-[acyl-carrier protein] + Malonyl-[acyl-carrier protein] <=> 3-Oxoacyl-[acyl-carrier protein] + CO2 + Acyl-carrier protein (R02768, EC 2.3.1.179, 2.3.1.41). Catalysed by 3-oxoacyl-[acyl-carrier-protein] synthase I: TVD_11555; 3-oxoacyl-[acyl-carrier-protein] synthase II: TVD_06720.
  3-Oxoacyl-[acyl-carrier protein] <=> (3R)-3-Hydroxyacyl-[acyl-carrier protein]. (3R)-3-Hydroxyacyl-[acyl-carrier protein] + NADP+ <=> 3-Oxoacyl-[acyl-carrier protein] + NADPH + H+ (R02767, EC 1.1.1.100). Catalysed by 3-oxoacyl-[acyl-carrier protein] reductase: fabG.
  (3R)-3-Hydroxyacyl-[acyl-carrier protein] <=> trans-2,3-Dehydroacyl-[acyl-carrier protein]. (3R)-3-Hydroxyacyl-[acyl-carrier protein] <=> trans-2,3-Dehydroacyl-[acyl-carrier protein] + H2O (R10208, EC 4.2.1.59). Catalysed by 3-hydroxyacyl-[acyl-carrier protein] dehydratase / trans-2-decenoyl-[acyl-carrier protein] isomerase: TVD_04445; 3-hydroxyacyl-[acyl-carrier-protein] dehydratase: TVD_07230.
  trans-2,3-Dehydroacyl-[acyl-carrier protein] <=> Acyl-[acyl-carrier protein]. Acyl-[acyl-carrier protein] + NAD+ <=> trans-2,3-Dehydroacyl-[acyl-carrier protein] + NADH + H+ (R01403, EC 1.3.1.9). Catalysed by enoyl-[acyl-carrier protein] reductase I: TVD_10310.
  trans-2,3-Dehydroacyl-[acyl-carrier protein] <=> Acyl-[acyl-carrier protein]. Acyl-[acyl-carrier protein] + NADP+ <=> trans-2,3-Dehydroacyl-[acyl-carrier protein] + NADPH + H+ (R01404, EC 1.3.1.10). Catalysed by enoyl-[acyl-carrier protein] reductase I: TVD_10310.
  Hexadecanoyl-[acp] + Malonyl-[acyl-carrier protein] => 3-Oxostearoyl-[acp]. Hexadecanoyl-[acp] + Malonyl-[acyl-carrier protein] <=> 3-Oxostearoyl-[acp] + Acyl-carrier protein + CO2 (R07762, EC 2.3.1.179, 2.3.1.41). Catalysed by 3-oxoacyl-[acyl-carrier-protein] synthase I: TVD_11555; 3-oxoacyl-[acyl-carrier-protein] synthase II: TVD_06720.
  3-Oxostearoyl-[acp] <=> (3R)-3-Hydroxyoctadecanoyl-[acyl-carrier protein]. 3-Oxostearoyl-[acp] + NADPH + H+ <=> (3R)-3-Hydroxyoctadecanoyl-[acyl-carrier protein] + NADP+ (R07763, EC 1.1.1.100). Catalysed by 3-oxoacyl-[acyl-carrier protein] reductase: fabG.
  (3R)-3-Hydroxyoctadecanoyl-[acyl-carrier protein] <=> (2E)-Octadecenoyl-[acp]. (3R)-3-Hydroxyoctadecanoyl-[acyl-carrier protein] <=> (2E)-Octadecenoyl-[acp] + H2O (R07764, EC 2.3.1.-, 4.2.1.-). Catalysed by 3-hydroxyacyl-[acyl-carrier-protein] dehydratase: TVD_07230.
  (2E)-Octadecenoyl-[acp] <=> Octadecanoyl-[acyl-carrier protein]. (2E)-Octadecenoyl-[acp] + NADH + H+ <=> Octadecanoyl-[acyl-carrier protein] + NAD+ (R07765, EC 1.3.1.9). Catalysed by enoyl-[acyl-carrier protein] reductase I: TVD_10310.
  trans-Dec-2-enoyl-[acp] <=> cis-Dec-3-enoyl-[acp] (R07639, EC 5.3.3.14). Catalysed by 3-hydroxyacyl-[acyl-carrier protein] dehydratase / trans-2-decenoyl-[acyl-carrier protein] isomerase: TVD_04445.
  Long-chain fatty acid => Long-chain acyl-CoA. ATP + Long-chain fatty acid + CoA <=> AMP + Diphosphate + Long-chain acyl-CoA (R00390, EC 6.2.1.3). Catalysed by long-chain-fatty-acid---CoA ligase: TVD_09795.

[Compounds on the reference map, across all species]
Acetyl-CoA; Malonyl-CoA; Palmitoyl-CoA; Acyl-[acyl-carrier protein]; Acyl-carrier protein; Hexadecanoic acid; Malonate; Long-chain fatty acid; 3-Oxoacyl-[acyl-carrier protein]; trans-2,3-Dehydroacyl-[acyl-carrier protein]; (9Z)-Octadecenoic acid; Oleoyl-[acyl-carrier protein]; Malonyl-[acyl-carrier protein]; (3R)-3-Hydroxyacyl-[acyl-carrier protein]; Octadecanoic acid; Decanoic acid; Dodecanoic acid; Long-chain acyl-CoA; Acetyl-[acyl-carrier protein]; Octadecanoyl-[acyl-carrier protein]; cis-Dec-3-enoyl-[acp]; But-2-enoyl-[acyl-carrier protein]; (3R)-3-Hydroxybutanoyl-[acyl-carrier protein]; (3R)-3-Hydroxydecanoyl-[acyl-carrier protein]; (3R)-3-Hydroxyoctanoyl-[acyl-carrier protein]; (3R)-3-Hydroxypalmitoyl-[acyl-carrier protein]; (3R)-3-Hydroxytetradecanoyl-[acyl-carrier protein]; Dodecanoyl-[acyl-carrier protein]; Acetoacetyl-[acp]; Butyryl-[acp]; 3-Oxohexanoyl-[acp]; (3R)-3-Hydroxyhexanoyl-[acyl-carrier protein]; trans-Hex-2-enoyl-[acp]; Hexanoyl-[acp]; 3-Oxooctanoyl-[acp]; trans-Oct-2-enoyl-[acp]; Octanoyl-[acp]; 3-Oxodecanoyl-[acp]; trans-Dec-2-enoyl-[acp]; Decanoyl-[acp]; 3-Oxododecanoyl-[acp]; (3R)-3-Hydroxydodecanoyl-[acyl-carrier protein]; trans-Dodec-2-enoyl-[acp]; 3-Oxotetradecanoyl-[acp]; trans-Tetradec-2-enoyl-[acp]; Tetradecanoyl-[acp]; 3-Oxohexadecanoyl-[acp]; trans-Hexadec-2-enoyl-[acp]; Hexadecanoyl-[acp]; Octanoic acid; Tetradecanoic acid; (9Z)-Hexadecenoic acid; 3-Oxostearoyl-[acp]; (3R)-3-Hydroxyoctadecanoyl-[acyl-carrier protein]; (2E)-Octadecenoyl-[acp]; Hexadecenoyl-[acyl-carrier protein]; Long-chain acyl-[acyl-carrier protein]; n-7 Unsaturated acyl-[acyl-carrier protein]

This pathway is Fatty acid biosynthesis - Thioalkalivibrio versutus.
KEGG pathway tvr00061
Class: Metabolism > Lipid metabolism

[Modules complete in this genome]
  beta-Oxidation, acyl-CoA synthesis (M00086)
  Fatty acid biosynthesis, initiation (M00082)
  Fatty acid biosynthesis, elongation (M00083)

[Related pathways]
  Citrate cycle (TCA cycle); Fatty acid degradation; Mycolic acid biosynthesis; beta-Alanine metabolism; Glycerolipid metabolism; Glycerophospholipid metabolism; Pyruvate metabolism; Lipoic acid metabolism
